MapMan bin: Secondary metabolism > phenolics > p-coumaroyl-CoA biosynthesis > p-coumarate:CoA ligase (4CL)
Species: Davidia involucrata
Database: MapMan bin assignment (PLAZA 5.0)
Identifier: 9.2.1.3
Parent bin: Secondary metabolism > phenolics > p-coumaroyl-CoA biosynthesis

Genes assigned to this bin (4):
- Dinv13688
- Dinv41256
- Dinv42733
- Dinv43368
